Erythritol degradation in Rhodobacter xanthinilyticus

Class: Carbohydrate metabolism. Proteins placed by automatic annotation (unreviewed entries).

Member: L-erythrulose-1-phosphate isomerase (EC 5.3.1.33). Genes: tpiA (LPB142_10255, A0A1D9MGJ7)
  L-erythrulose 1-phosphate = D-erythrulose 4-phosphate [RHEA:49588]
